Pentose and glucuronate interconversion in Vreelandella arcis

Class: Carbohydrate metabolism. Proteins placed by automatic annotation (unreviewed entries).

Member: mannonate dehydratase (EC 4.2.1.8). Genes: uxuA (SAMN04487951_10339, A0A1G9ZAF4)
  D-mannonate = 2-dehydro-3-deoxy-D-gluconate + H2O [RHEA:20097]
